Lipid IV(A) biosynthesis in Kiritimatiella glycovorans

Class: Glycolipid biosynthesis. Proteins placed by automatic annotation (unreviewed entries).

Sub-pathway: lipid IV(A) from (3R)-3-hydroxytetradecanoyl-[acyl-carrier-protein] and UDP-N-acetyl-alpha-D-glucosamine
Step 2 of 6: UDP-3-O-acyl-N-acetylglucosamine deacetylase (EC 3.5.1.108). Genes: lpxC (L21SP4_00090, A0A0G3EAA7)
  a UDP-3-O-[(3R)-3-hydroxyacyl]-N-acetyl-alpha-D-glucosamine + H2O = a UDP-3-O-[(3R)-3-hydroxyacyl]-alpha-D-glucosamine + acetate [RHEA:67816]
Step 6 of 6: tetraacyldisaccharide 4'-kinase (EC 2.7.1.130). Genes: lpxK (L21SP4_01207, A0A0G3EI17)
  a lipid A disaccharide + ATP = a lipid IVA + ADP + H(+) [RHEA:67840]
